Organism: Glycine max
Source: MapMan bin assignment (PLAZA 5.0)

Genes assigned to this bin (2):
- LOC100805612 (protein LTV1 homolog)
- LOC100793853 (protein LTV1 homolog)

MapMan bin: Protein biosynthesis > ribosome biogenesis > small ribosomal subunit (SSU) > SSU processome > pre-40S ribosomal subunit nuclear export > export factor (Ltv1)
Identifier: 17.1.3.2.2.1
Parent bin: Protein biosynthesis > ribosome biogenesis > small ribosomal subunit (SSU) > SSU processome > pre-40S ribosomal subunit nuclear export
